Organism: Camellia sinensis
Source: TeaCyc enzyme list, placed on PMN pathways by enzyme name (computationally predicted pathway/genome database)

Reaction steps:
1. L-glutamate + H2O + NAD+ => 2-oxoglutarate + ammonium + NADH + H+ (EC 1.4.1.2)
   enzyme: NAD-dependent glutamate dehydrogenase, encoded by CSS0000661, CSS0002543, CSS0007238, CSS0034454, CSS0046767, CSS0049880

Genes (6): CSS0000661, CSS0002543, CSS0007238, CSS0034454, CSS0046767, CSS0049880

The pathway described above is: L-glutamate degradation I

Identifier: GLUTAMATE-DEG1-PWY
Synonyms: GDH shunt
Pathway class: L-glutamate Degradation
Evidence in the reference record: computational

Summary (from the reference record of this pathway):
Plants have evolved to capture available carbon and nitrogen and to maintain the balance of the two to meet different needs of cells for carbon and nitrogen compounds. The ammonia assimilation cycle, involving glutamine synthetase and glutamate synthase, and the glutamate dehydrogenase shunt (GDH shunt) play important roles in the maintenance of carbon and nitrogen balance. The former stores extra nitrogen in the form of glutamate, the latter returns carbons in the amino acid back to carbon metabolism. Under severe carbon shortage conditions, glutamate is converted to 2-oxoglutarate via the GDH shunt. 2-oxoglutarate then enters the TCA cycle and carbon metabolism. Plants lacking the capability of operating the GDH shunt, such as the glutamate dehydrogenase null mutants, have inhibited growth, especially under stress when carbon metabolism is in intense demand[PMID 8643469]. The GDH shunt is also thought to provide a means in maintaining the internal glutamate concentration which was shown remarkably constant in Arabidopsis leaves. The only enzyme involved in the GDH shunt, glutamate dehydrogenase, is NADH-dependent and is located in the mitochondria.
